A KEGG organism pathway
Organism: Ignisphaera aggregans (Prokaryotes > Archaea > Thermoproteota > Ignisphaera)
Projected from a reference pathway through KEGG orthologs, so not all of it need apply to this organism.

[Reaction sequence 1 (genes listed for only part of it)]
1. 5-Phospho-alpha-D-ribose 1-diphosphate + L-Glutamine => 5-Phosphoribosylamine. 5-Phosphoribosylamine + Diphosphate + L-Glutamate <=> L-Glutamine + 5-Phospho-alpha-D-ribose 1-diphosphate + H2O (R01072, EC 2.4.2.14). Catalysed by amidophosphoribosyltransferase: Igag_0265, Igag_0266.
2. 5-Phosphoribosylamine => 5'-Phosphoribosylglycinamide. ATP + 5-Phosphoribosylamine + Glycine <=> ADP + Orthophosphate + 5'-Phosphoribosylglycinamide (R04144, EC 6.3.4.13). Catalysed by phosphoribosylamine---glycine ligase: Igag_0267.
3. 5'-Phosphoribosylglycinamide => 5'-Phosphoribosyl-N-formylglycinamide. Formate + ATP + 5'-Phosphoribosylglycinamide <=> ADP + Orthophosphate + 5'-Phosphoribosyl-N-formylglycinamide (R06974, EC 6.3.1.21). Catalysed by phosphoribosylglycinamide formyltransferase 2: Igag_0268.
4. 5'-Phosphoribosyl-N-formylglycinamide => 2-(Formamido)-N1-(5'-phosphoribosyl)acetamidine. ATP + 5'-Phosphoribosyl-N-formylglycinamide + L-Glutamine + H2O <=> ADP + Orthophosphate + 2-(Formamido)-N1-(5'-phosphoribosyl)acetamidine + L-Glutamate (R04463, EC 6.3.5.3). Catalysed by phosphoribosylformylglycinamidine synthase subunit PurS: Igag_0262; phosphoribosylformylglycinamidine synthase subunit PurQ / glutaminase: Igag_0263; phosphoribosylformylglycinamidine synthase subunit PurL: Igag_0264.
5. 2-(Formamido)-N1-(5'-phosphoribosyl)acetamidine => Aminoimidazole ribotide. ATP + 2-(Formamido)-N1-(5'-phosphoribosyl)acetamidine <=> ADP + Orthophosphate + Aminoimidazole ribotide (R04208, EC 6.3.3.1). Catalysed by phosphoribosylformylglycinamidine cyclo-ligase: Igag_0270.
6. Aminoimidazole ribotide => 5-Carboxyamino-1-(5-phospho-D-ribosyl)imidazole. Reaction R07404. No gene is listed for this step.
7. 5-Carboxyamino-1-(5-phospho-D-ribosyl)imidazole <=> 1-(5-Phospho-D-ribosyl)-5-amino-4-imidazolecarboxylate (R07405, EC 5.4.99.18). Catalysed by 5-(carboxyamino)imidazole ribonucleotide mutase: Igag_0269.
8. 1-(5-Phospho-D-ribosyl)-5-amino-4-imidazolecarboxylate <=> 1-(5'-Phosphoribosyl)-5-amino-4-(N-succinocarboxamide)-imidazole. ATP + 1-(5-Phospho-D-ribosyl)-5-amino-4-imidazolecarboxylate + L-Aspartate <=> ADP + Orthophosphate + 1-(5'-Phosphoribosyl)-5-amino-4-(N-succinocarboxamide)-imidazole (R04591, EC 6.3.2.6). Catalysed by phosphoribosylaminoimidazole-succinocarboxamide synthase: Igag_0261.
9. 1-(5'-Phosphoribosyl)-5-amino-4-(N-succinocarboxamide)-imidazole <=> 1-(5'-Phosphoribosyl)-5-amino-4-imidazolecarboxamide. 1-(5'-Phosphoribosyl)-5-amino-4-(N-succinocarboxamide)-imidazole <=> Fumarate + 1-(5'-Phosphoribosyl)-5-amino-4-imidazolecarboxamide (R04559, EC 4.3.2.2). Catalysed by adenylosuccinate lyase: Igag_0272.
10. 1-(5'-Phosphoribosyl)-5-amino-4-imidazolecarboxamide => 1-(5'-Phosphoribosyl)-5-formamido-4-imidazolecarboxamide. Formate + ATP + 1-(5'-Phosphoribosyl)-5-amino-4-imidazolecarboxamide <=> ADP + Orthophosphate + 1-(5'-Phosphoribosyl)-5-formamido-4-imidazolecarboxamide (R06975, EC 6.3.4.23). Catalysed by 5-formaminoimidazole-4-carboxamide-1-(beta)-D-ribofuranosyl 5'-monophosphate synthetase: Igag_0271, Igag_0273.
11. 1-(5'-Phosphoribosyl)-5-formamido-4-imidazolecarboxamide <=> IMP. Reaction R01127. No gene is listed for this step.

[Reaction sequence 2 (genes listed for only part of it)]
1. IMP => N6-(1,2-Dicarboxyethyl)-AMP. GTP + IMP + L-Aspartate <=> GDP + Orthophosphate + N6-(1,2-Dicarboxyethyl)-AMP (R01135, EC 6.3.4.4). Catalysed by adenylosuccinate synthase: Igag_1691.
2. N6-(1,2-Dicarboxyethyl)-AMP => AMP. N6-(1,2-Dicarboxyethyl)-AMP <=> Fumarate + AMP (R01083, EC 4.3.2.2). Catalysed by adenylosuccinate lyase: Igag_0272.
3. AMP <=> ADP. ATP + AMP <=> 2 ADP (R00127, EC 2.7.4.3). Catalysed by adenylate kinase: Igag_1515; adenylate kinase: Igag_0243.
4. ADP <=> ATP. Reaction R00331. No gene is listed for this step.

[Reaction sequence 3 (genes listed for only part of it)]
1. IMP => Xanthosine 5'-phosphate. IMP + NAD+ + H2O <=> Xanthosine 5'-phosphate + NADH + H+ (R01130, EC 1.1.1.205). Catalysed by IMP dehydrogenase: Igag_0906.
2. Xanthosine 5'-phosphate => GMP. ATP + Xanthosine 5'-phosphate + Ammonia <=> AMP + Diphosphate + GMP (R01230, EC 6.3.5.2). Catalysed by GMP synthase (glutamine-hydrolysing): Igag_0577. Alternatively: ATP + Xanthosine 5'-phosphate + L-Glutamine + H2O <=> AMP + Diphosphate + GMP + L-Glutamate (R01231, EC 6.3.5.2). Catalysed by GMP synthase (glutamine-hydrolysing): Igag_0577.
3. GMP <=> GDP. Reaction R00332. No gene is listed for this step.
4. GDP <=> GTP. Reaction R00330. No gene is listed for this step.

[Further reactions]
- D-Ribose 5-phosphate => 5-Phospho-alpha-D-ribose 1-diphosphate. ATP + D-Ribose 5-phosphate <=> AMP + 5-Phospho-alpha-D-ribose 1-diphosphate (R01049, EC 2.7.6.1). Catalysed by ribose-phosphate pyrophosphokinase: Igag_0008.
- Adenine => Hypoxanthine. Adenine + H2O <=> Hypoxanthine + Ammonia (R01244, EC 3.5.4.2). Catalysed by adenine deaminase: Igag_0905.
- dAMP <=> dADP. ATP + dAMP <=> ADP + dADP (R01547, EC 2.7.4.3). Catalysed by adenylate kinase: Igag_1515; adenylate kinase: Igag_0243.
- ADP => P1,P4-Bis(5'-adenosyl)tetraphosphate. ADP + ATP <=> Orthophosphate + P1,P4-Bis(5'-adenosyl)tetraphosphate (R00126, EC 2.7.7.53). Catalysed by ATP adenylyltransferase: Igag_1460.
- ADP => dADP. dADP + Thioredoxin disulfide + H2O <=> Thioredoxin + ADP (R02017, EC 1.17.4.1). Catalysed by ribonucleoside-diphosphate reductase alpha chain: Igag_1190.
- ATP => ADP. ATP + H2O <=> ADP + Orthophosphate (R00086, EC 3.6.1.15). Catalysed by nucleoside-triphosphatase: Igag_0020.
- ATP => 3',5'-Cyclic AMP. ATP <=> 3',5'-Cyclic AMP + Diphosphate (R00089, EC 4.6.1.1). Catalysed by adenylate cyclase, class 2: Igag_1668.
- ATP => dATP. ATP + Formate <=> dATP + CO2 + H2O (R11634, EC 1.1.98.6). Catalysed by ribonucleoside-triphosphate reductase (formate): Igag_0289.
- GDP => dGDP. dGDP + Thioredoxin disulfide + H2O <=> GDP + Thioredoxin (R02019, EC 1.17.4.1). Catalysed by ribonucleoside-diphosphate reductase alpha chain: Igag_1190.
- dGTP => dGMP. dGTP + H2O <=> dGMP + Diphosphate (R01855, EC 3.6.1.-). Catalysed by XTP/dITP diphosphohydrolase: Igag_1098.
- N6-Succino-2-amino-2'-deoxyadenylate => dZMP. N6-Succino-2-amino-2'-deoxyadenylate <=> dZMP + Fumarate (R12851, EC 4.3.2.2). Catalysed by adenylosuccinate lyase: Igag_0272.
- GTP => 3',5'-Cyclic GMP. GTP <=> 3',5'-Cyclic GMP + Diphosphate (R00434, EC 4.6.1.1). Catalysed by adenylate cyclase, class 2: Igag_1668.
- GTP => dGTP. GTP + Formate <=> dGTP + CO2 + H2O (R11633, EC 1.1.98.6). Catalysed by ribonucleoside-triphosphate reductase (formate): Igag_0289.
- ITP => IDP. ITP + H2O <=> IDP + Orthophosphate (R00719, EC 3.6.1.73). Catalysed by inosine/xanthosine triphosphatase: Igag_0257.
- ITP => IMP. ITP + H2O <=> IMP + Diphosphate (R00720, EC 3.6.1.66). Catalysed by XTP/dITP diphosphohydrolase: Igag_1098.
- ADP-ribose => D-Ribose 5-phosphate. ADP-ribose + H2O <=> AMP + D-Ribose 5-phosphate (R01054, EC 3.6.1.13, 3.6.1.-). Catalysed by ADP-ribose diphosphatase: Igag_0400.
- alpha-D-Ribose 1-phosphate <=> D-Ribose 5-phosphate (R01057, EC 5.4.2.2). Catalysed by phosphomannomutase / phosphoglucomutase: Igag_1229.
- XTP => Xanthosine 5'-phosphate. XTP + H2O <=> Xanthosine 5'-phosphate + Diphosphate (R02720, EC 3.6.1.66). Catalysed by XTP/dITP diphosphohydrolase: Igag_1098.
- dITP => 2'-Deoxyinosine 5'-phosphate. dITP + H2O <=> 2'-Deoxyinosine 5'-phosphate + Diphosphate (R03531, EC 3.6.1.66). Catalysed by XTP/dITP diphosphohydrolase: Igag_1098.
- Adenylyl sulfate => P1,P4-Bis(5'-adenosyl)tetraphosphate. Adenylyl sulfate + ATP <=> Sulfate + P1,P4-Bis(5'-adenosyl)tetraphosphate (R01618, EC 2.7.7.53). Catalysed by ATP adenylyltransferase: Igag_1460.

Name of this pathway: Purine metabolism - Ignisphaera aggregans
KEGG pathway iag00230
Class: Metabolism > Nucleotide metabolism

[Modules complete in this genome]
- PRPP biosynthesis, ribose-5P => PRPP (M00005)
